A KEGG organism pathway
Organism: Aerococcus urinaeequi (Prokaryotes > Bacteria > Bacilli > Aerococcus)
Projected from a reference pathway through KEGG orthologs, so not all of it need apply to this organism.

Reaction sequence 1:
Step 1: alpha-D-Glucose => alpha-D-Glucose 6-phosphate. ATP + alpha-D-Glucose <=> ADP + alpha-D-Glucose 6-phosphate (R01786, EC 2.7.1.2). Catalysed by glucokinase: APT62_03705.
Step 2: alpha-D-Glucose 6-phosphate <=> D-Fructose 6-phosphate (R13199, EC 5.3.1.9). Catalysed by glucose-6-phosphate isomerase: pgi (APT62_06220).
Step 3: D-Fructose 6-phosphate => D-Fructose 1,6-bisphosphate. ATP + D-Fructose 6-phosphate <=> ADP + D-Fructose 1,6-bisphosphate (R00756, EC 2.7.1.11). Catalysed by 6-phosphofructokinase 1: APT62_06430.
Step 4: D-Fructose 1,6-bisphosphate <=> Glycerone phosphate + D-Glyceraldehyde 3-phosphate (R01068, EC 4.1.2.13). Catalysed by fructose-bisphosphate aldolase, class I: APT62_08105; fructose-bisphosphate aldolase, class II: APT62_07060, APT62_07065.
Step 5: Glycerone phosphate <=> D-Glyceraldehyde 3-phosphate. D-Glyceraldehyde 3-phosphate <=> Glycerone phosphate (R01015, EC 5.3.1.1). Catalysed by triosephosphate isomerase (TIM): tpiA (APT62_05410).
Step 6: D-Glyceraldehyde 3-phosphate <=> 3-Phospho-D-glyceroyl phosphate. D-Glyceraldehyde 3-phosphate + Orthophosphate + NAD+ <=> 3-Phospho-D-glyceroyl phosphate + NADH + H+ (R01061, EC 1.2.1.12). Catalysed by glyceraldehyde 3-phosphate dehydrogenase (phosphorylating): APT62_05420.
Step 7: 3-Phospho-D-glyceroyl phosphate <=> 3-Phospho-D-glycerate. ATP + 3-Phospho-D-glycerate <=> ADP + 3-Phospho-D-glyceroyl phosphate (R01512, EC 2.7.2.3). Catalysed by phosphoglycerate kinase: APT62_05415.
Step 8: 3-Phospho-D-glycerate <=> 2-Phospho-D-glycerate. 2-Phospho-D-glycerate <=> 3-Phospho-D-glycerate (R01518, EC 5.4.2.11, 5.4.2.12). Catalysed by 2,3-bisphosphoglycerate-dependent phosphoglycerate mutase: gpmA (APT62_01955); 2,3-bisphosphoglycerate-independent phosphoglycerate mutase: APT62_05405.
Step 9: 2-Phospho-D-glycerate <=> Phosphoenolpyruvate. 2-Phospho-D-glycerate <=> Phosphoenolpyruvate + H2O (R00658, EC 4.2.1.11). Catalysed by enolase 1/2/3: eno (APT62_05400).
Step 10: Phosphoenolpyruvate => Pyruvate. ATP + Pyruvate <=> ADP + Phosphoenolpyruvate (R00200, EC 2.7.1.40). Catalysed by pyruvate kinase: APT62_03320, APT62_06425.

Reaction sequence 2:
Step 1: Pyruvate + Thiamin diphosphate => 2-(alpha-Hydroxyethyl)thiamine diphosphate. Pyruvate + Thiamin diphosphate <=> 2-(alpha-Hydroxyethyl)thiamine diphosphate + CO2 (R00014, EC 1.2.4.1). Catalysed by pyruvate dehydrogenase E1 component subunit alpha: APT62_02620; pyruvate dehydrogenase E1 component subunit beta: APT62_02625.
Step 2: 2-(alpha-Hydroxyethyl)thiamine diphosphate + Enzyme N6-(lipoyl)lysine <=> [Dihydrolipoyllysine-residue acetyltransferase] S-acetyldihydrolipoyllysine + Thiamin diphosphate (R03270, EC 1.2.4.1). Catalysed by pyruvate dehydrogenase E1 component subunit alpha: APT62_02620; pyruvate dehydrogenase E1 component subunit beta: APT62_02625.
Step 3: [Dihydrolipoyllysine-residue acetyltransferase] S-acetyldihydrolipoyllysine <=> Acetyl-CoA + Enzyme N6-(dihydrolipoyl)lysine. Acetyl-CoA + Enzyme N6-(dihydrolipoyl)lysine <=> CoA + [Dihydrolipoyllysine-residue acetyltransferase] S-acetyldihydrolipoyllysine (R02569, EC 2.3.1.12). Catalysed by pyruvate dehydrogenase E2 component (dihydrolipoyllysine-residue acetyltransferase): APT62_02630.
* Alternative to steps 1-3: Pyruvate => Acetyl-CoA. Pyruvate + CoA + NAD+ <=> Acetyl-CoA + CO2 + NADH + H+ (R00209, EC 1.2.1.104). Catalysed by pyruvate dehydrogenase E1 component subunit alpha: APT62_02620; pyruvate dehydrogenase E1 component subunit beta: APT62_02625; dihydrolipoyl dehydrogenase: APT62_02635; pyruvate dehydrogenase E2 component (dihydrolipoyllysine-residue acetyltransferase): APT62_02630.
Step 4: Enzyme N6-(dihydrolipoyl)lysine <=> Enzyme N6-(lipoyl)lysine. Enzyme N6-(dihydrolipoyl)lysine + NAD+ <=> Enzyme N6-(lipoyl)lysine + NADH + H+ (R07618, EC 1.8.1.4). Catalysed by dihydrolipoyl dehydrogenase: APT62_02635.

Further reactions:
* D-Fructose 1,6-bisphosphate => D-Fructose 6-phosphate. D-Fructose 1,6-bisphosphate + H2O <=> D-Fructose 6-phosphate + Orthophosphate (R00762, EC 3.1.3.11). Catalysed by fructose-1,6-bisphosphatase III: APT62_05340.
* beta-D-Glucose => beta-D-Glucose 6-phosphate. ATP + beta-D-Glucose <=> ADP + beta-D-Glucose 6-phosphate (R01600, EC 2.7.1.2). Catalysed by glucokinase: APT62_03705.
* alpha-D-Glucose 6-phosphate <=> beta-D-Glucose 6-phosphate (R02739, EC 5.3.1.9). Catalysed by glucose-6-phosphate isomerase: pgi.
* alpha-D-Glucose 6-phosphate <=> beta-D-Fructose 6-phosphate (R02740, EC 5.3.1.9). Catalysed by glucose-6-phosphate isomerase: pgi.
* Acetaldehyde <=> Acetate. Acetaldehyde + NAD+ + H2O <=> Acetate + NADH + H+ (R00710, EC 1.2.1.3). Catalysed by aldehyde dehydrogenase (NAD+): APT62_03390.
* (S)-Lactate <=> Pyruvate. (S)-Lactate + NAD+ <=> Pyruvate + NADH + H+ (R00703, EC 1.1.1.27). Catalysed by L-lactate dehydrogenase: APT62_00330, APT62_08400.
* Ethanol <=> Acetaldehyde. Ethanol + NAD+ <=> Acetaldehyde + NADH + H+ (R00754, EC 1.1.1.1). Catalysed by S-(hydroxymethyl)glutathione dehydrogenase / alcohol dehydrogenase: APT62_01330; acetaldehyde dehydrogenase / alcohol dehydrogenase: APT62_03175.
* D-Glucose 1-phosphate <=> alpha-D-Glucose 6-phosphate (R00959, EC 5.4.2.2). Catalysed by phosphoglucomutase: APT62_01280.
* D-Glucose => alpha-D-Glucose 6-phosphate. Protein N(pi)-phospho-L-histidine + D-Glucose <=> Protein histidine + alpha-D-Glucose 6-phosphate (R02738, EC 2.7.1.199). Catalysed by sugar PTS system EIIA component: APT62_04520.
* Salicin => Salicin 6-phosphate. Protein N(pi)-phospho-L-histidine + Salicin <=> Protein histidine + Salicin 6-phosphate (R04394, EC 2.7.1.-). Catalysed by sugar PTS system EIIA component: APT62_04520.
* Salicin 6-phosphate => beta-D-Glucose 6-phosphate. Salicin 6-phosphate + H2O <=> Salicyl alcohol + beta-D-Glucose 6-phosphate (R05134, EC 3.2.1.86). Catalysed by 6-phospho-beta-glucosidase: APT62_00365; 6-phospho-beta-glucosidase: APT62_00670, APT62_01770, APT62_03415, APT62_03440, APT62_06485, APT62_07365, APT62_07370, APT62_07435, APT62_07985.
* Arbutin => Arbutin 6-phosphate. Protein N(pi)-phospho-L-histidine + Arbutin <=> Protein histidine + Arbutin 6-phosphate (R05132, EC 2.7.1.-). Catalysed by sugar PTS system EIIA component: APT62_04520.
* Arbutin 6-phosphate => beta-D-Glucose 6-phosphate. Arbutin 6-phosphate + H2O <=> Hydroquinone + beta-D-Glucose 6-phosphate (R05133, EC 3.2.1.86). Catalysed by 6-phospho-beta-glucosidase: APT62_00365; 6-phospho-beta-glucosidase: APT62_00670, APT62_01770, APT62_03415, APT62_03440, APT62_06485, APT62_07365, APT62_07370, APT62_07435, APT62_07985.

Name of this pathway: Glycolysis / Gluconeogenesis - Aerococcus urinaeequi
KEGG pathway aui00010
Class: Metabolism > Carbohydrate metabolism

Glycolysis is the process of converting glucose into pyruvate and generating small amounts of ATP (energy) and NADH (reducing power). It is a central pathway that produces important precursor metabolites: six-carbon compounds of glucose-6P and fructose-6P and three-carbon compounds of glycerone-P, glyceraldehyde-3P, glycerate-3P, phosphoenolpyruvate, and pyruvate. Acetyl-CoA, another important precursor metabolite, is produced by oxidative decarboxylation of pyruvate. When the enzyme genes of this pathway are examined in completely sequenced genomes, the reaction steps of three-carbon compounds from glycerone-P to pyruvate form a conserved core module, which is found in almost all organisms and which sometimes contains operon structures in bacterial genomes. Gluconeogenesis is a synthesis pathway of glucose from noncarbohydrate precursors. It is essentially a reversal of glycolysis with minor variations of alternative paths.

Modules complete in this genome:
* Glycolysis, core module involving three-carbon compounds (M00002)
* Glycolysis (Embden-Meyerhof pathway), glucose => pyruvate (M00001)
* Pyruvate oxidation, pyruvate => acetyl-CoA (M00307)
